A KEGG organism pathway
Organism: Allofrancisella heilbronnii W12-1067
Derived from the reference map by orthology, which does not show that the pathway is active here.
Only part of this genome's gene assignments is listed here.

## Reactions
1D-myo-Inositol 3-phosphate => myo-Inositol. 1D-myo-Inositol 3-phosphate + H2O <=> myo-Inositol + Orthophosphate (R01187, EC 3.1.3.25). Catalysed by myo-inositol-1(or 4)-monophosphatase: FRA_05070.
Inositol 1-phosphate => myo-Inositol. Inositol 1-phosphate + H2O <=> myo-Inositol + Orthophosphate (R01185, EC 3.1.3.25). Catalysed by myo-inositol-1(or 4)-monophosphatase: FRA_05070.
Glycerone phosphate => D-Glyceraldehyde 3-phosphate. D-Glyceraldehyde 3-phosphate <=> Glycerone phosphate (R01015, EC 5.3.1.1). Catalysed by triosephosphate isomerase (TIM): tpiA (FRA_07710).
myo-Inositol 4-phosphate => myo-Inositol. myo-Inositol 4-phosphate + H2O <=> myo-Inositol + Orthophosphate (R01186, EC 3.1.3.25). Catalysed by myo-inositol-1(or 4)-monophosphatase: FRA_05070.

This pathway is Inositol phosphate metabolism - Allofrancisella heilbronnii W12-1067.
KEGG pathway ahei00562
Class: Metabolism > Carbohydrate metabolism
